Disease: Erythropoietic Protoporphyria, X-Linked Dominant
Species: Mus musculus
Database: Rat Genome Database disease ontology annotations
Identifier: DOID:9008396
Synonyms: ERYTHROHEPATIC PROTOPORPHYRIA, X-LINKED; XLDPP; XLDPT; XLEPP; X-LINKED ERYTHROPOIETIC PROTOPORPHYRIA
Parent terms: is a X-linked dominant disease; is a erythropoietic protoporphyria
Evidence codes: ISO sequence orthology

Genes annotated directly (1):
- Alas2 (aminolevulinic acid synthase 2, erythroid): ISO from OMIM; ISO from ClinVar PMID:16446107; ISO PMID:23263862 | disease progression, ISO PMID:18760763
